Protein biosynthesis > ribosome biogenesis > small ribosomal subunit (SSU) > SSU processome > pre-40S ribosomal subunit nuclear assembly > UtpC module > assembly factor (RRP7)
Tripterygium wilfordii, MapMan bin assignment (PLAZA 5.0)

Identifier: 17.1.3.2.1.4.2
Parent bin: Protein biosynthesis > ribosome biogenesis > small ribosomal subunit (SSU) > SSU processome > pre-40S ribosomal subunit nuclear assembly > UtpC module

Genes assigned to this bin (1):
- TWI32G0838
